A KEGG organism pathway
Organism: Cutibacterium avidum (Prokaryotes > Bacteria > Actinomycetota > Cutibacterium)
Genes are placed on KEGG's reference pathway by orthology. The organism may not use every step.

Reactions
- Succinate + Quinone => Fumarate + Hydroquinone. Quinone + Succinate <=> Hydroquinone + Fumarate (R02164, EC 1.3.5.1). Catalysed by succinate dehydrogenase flavoprotein subunit: sdhA (PALO_06315), sdhA (PALO_03915); succinate dehydrogenase iron-sulfur subunit: PALO_06310, PALO_03920; succinate dehydrogenase cytochrome b subunit: PALO_06320, PALO_03910.
- Ubiquinone + NADH + H+ => Ubiquinol + NAD+. Ubiquinone + NADH + H+ + 4 H+ <=> Ubiquinol + NAD+ + 4 H+ (R11945, EC 7.1.1.2). Catalysed by NADH-quinone oxidoreductase subunit A: PALO_01315; NADH-quinone oxidoreductase subunit B: PALO_01320, PALO_01480; NADH-quinone oxidoreductase subunit C: PALO_01485, PALO_01325; NADH-quinone oxidoreductase subunit D: PALO_09145, PALO_01330; NADH-quinone oxidoreductase subunit E: PALO_01335; NADH-quinone oxidoreductase subunit F: PALO_01340; NADH-quinone oxidoreductase subunit G: PALO_01345; NADH-quinone oxidoreductase subunit H: PALO_01350; NADH-quinone oxidoreductase subunit I: PALO_01490, PALO_01355; NADH-quinone oxidoreductase subunit J: PALO_01360; NADH-quinone oxidoreductase subunit K: PALO_01365; NADH-quinone oxidoreductase subunit L: PALO_01370; NADH-quinone oxidoreductase subunit M: PALO_01375; NADH-quinone oxidoreductase subunit N: PALO_01380.

Other genes on the map
- PALO_09870: pyridine nucleotide-disulfide oxidoreductase [K03885; EC 1.6.5.9]
- PALO_07270: Tat (twin-arginine translocation) pathway signal sequence [K03890; EC 7.1.1.8]
- PALO_07275: cytochrome b subunit [K03891; EC 7.1.1.8]
- PALO_07265: putative menaquinol-cytochrome c reductase cytochrome c subunit [K03889; EC 7.1.1.8]
- PALO_03175: protoheme IX farnesyltransferase [K02257; EC 2.5.1.141]
- PALO_07295: hypothetical protein [K27109; EC 7.1.1.9]
- PALO_07260: putative cytochrome c oxidase subunit 3 [K02276; EC 7.1.1.9]
- PALO_07300: cytochrome c oxidase subunit I [K02274; EC 7.1.1.9]
- PALO_07305: cytochrome c oxidase subunit II [K02275; EC 7.1.1.9]
- PALO_03185: cytochrome oxidase assembly protein [K02259; EC 1.17.99.9]
- PALO_07570: putative cytochrome oxidase assembly protein [K02259; EC 1.17.99.9]
- PALO_09770: cytochrome D ubiquinol oxidase subunit I [K00425; EC 7.1.1.7]
- PALO_09775: cytochrome d ubiquinol oxidase subunit 2 [K00426; EC 7.1.1.7]
- PALO_04740: F0F1 ATP synthase subunit alpha [K02111; EC 7.1.2.2, 7.2.2.1]
- PALO_04750: F0F1 ATP synthase subunit beta [K02112; EC 7.1.2.2, 7.2.2.1]
- PALO_04745: ATP synthase F1 subunit gamma [K02115]
- PALO_04735: ATP synthase F1 subunit delta [K02113]
- PALO_04755: ATP synthase F1 subunit epsilon [K02114]
- PALO_04720: ATP synthase F0 subunit A [K02108]
- PALO_04730: F0F1 ATP synthase subunit B [K02109]
- PALO_04725: ATP synthase subunit C [K02110]
- PALO_09235: inorganic pyrophosphatase [K01507; EC 3.6.1.1]
- PALO_08845: polyphosphate kinase [K00937; EC 2.7.4.1]
- PALO_05030: polyphosphate kinase 2 [K22468; EC 2.7.4.34]

This pathway is Oxidative phosphorylation - Cutibacterium avidum.
KEGG pathway pra00190
Class: Metabolism > Energy metabolism

Modules complete in this genome
- NADH:quinone oxidoreductase, prokaryotes (M00144)
- Cytochrome bc1 complex respiratory unit (M00151)
- Cytochrome c oxidase, prokaryotes (M00155)
- F-type ATPase, prokaryotes and chloroplasts (M00157)
